Biotin biosynthesis in Stemphylium lycopersici

Class: Cofactor biosynthesis. Proteins placed by automatic annotation (unreviewed entries).

Member: aconitate hydratase (EC 4.2.1.3). Genes: DDE83_000567 (A0A364NFV7)
  citrate = D-threo-isocitrate [RHEA:10336]
